Pentose and glucuronate interconversion in Granulicella mallensis MP5ACTX8

Class: Carbohydrate metabolism. Proteins placed by automatic annotation (unreviewed entries).

Member: mannonate dehydratase (EC 4.2.1.8). Genes: uxuA (AciX8_3434, G8NWC9)
  D-mannonate = 2-dehydro-3-deoxy-D-gluconate + H2O [RHEA:20097]
Member: glucuronate isomerase (EC 5.3.1.12). Genes: uxaC (AciX8_1656, G8NPI3)
  aldehydo-D-galacturonate = keto-D-tagaturonate [RHEA:27702]
  D-glucuronate = D-fructuronate [RHEA:13049]
